Organism: Aquilegia oxysepala
Source: MapMan bin assignment (PLAZA 5.0)

Genes assigned to this bin (1):
- Aqoxy7G00418

MapMan bin: Protein homeostasis > ubiquitin-proteasome system > ubiquitin-fold protein deconjugation > RUB deconjugation > COP9 signalosome complex > component CSN1
Identifier: 19.2.3.3.1.1
Parent bin: Protein homeostasis > ubiquitin-proteasome system > ubiquitin-fold protein deconjugation > RUB deconjugation > COP9 signalosome complex
